NAD(+) biosynthesis in Pseudomonas moraviensis

Class: Cofactor biosynthesis. Proteins placed by automatic annotation (unreviewed entries).

Sub-pathway: iminoaspartate from L-aspartate (oxidase route)
Step 1 of 1: L-aspartate oxidase (EC 1.4.3.16). Genes: CKQ80_06735 (A0A2A2PHF7)
  L-aspartate + O2 = iminosuccinate + H2O2 [RHEA:25876]

Sub-pathway: nicotinate D-ribonucleotide from nicotinate
Step 1 of 1: nicotinate phosphoribosyltransferase (EC 6.3.4.21). Genes: pncB (CKQ80_10965, A0A2A2PKP5)
  5-phospho-alpha-D-ribose 1-diphosphate + nicotinate + ATP + H2O = nicotinate beta-D-ribonucleotide + ADP + phosphate + diphosphate [RHEA:36163]

Sub-pathway: deamido-NAD(+) from nicotinate D-ribonucleotide
Step 1 of 1: nicotinate-nucleotide adenylyltransferase (EC 2.7.7.18). Genes: nadD (CKQ80_17480, A0A2A2PN19)
  nicotinate beta-D-ribonucleotide + ATP + H(+) = deamido-NAD(+) + diphosphate [RHEA:22860]

Sub-pathway: NAD(+) from deamido-NAD(+) (ammonia route)
Step 1 of 1: NAD(+) synthase (EC 6.3.1.5). Genes: nadE (CKQ80_10970, A0A2A2PK04)
  deamido-NAD(+) + NH4(+) + ATP = AMP + diphosphate + NAD(+) + H(+) [RHEA:21188]

Sub-pathway: quinolinate from iminoaspartate
Step 1 of 1: quinolinate synthase (EC 2.5.1.72). Genes: nadA (CKQ80_20770, A0A2A2PQZ1)
  iminosuccinate + dihydroxyacetone phosphate = quinolinate + phosphate + 2 H2O + H(+) [RHEA:25888]

Not placed at a step:
Other members. Genes: CKQ80_09500 (A0A2A2PJI0)
